# Protein translocation > peroxisome > importomer translocation system > cargo-receptor docking complex > component Pex14

Organism: Actinidia chinensis
Source: MapMan bin assignment (PLAZA 5.0)

Genes assigned to this bin (3):
- Actinidia19318
- Actinidia19319
- Actinidia33066

Identifier: 23.4.1.2.2
Parent bin: Protein translocation > peroxisome > importomer translocation system > cargo-receptor docking complex
